Organism: Flammeovirga MY04, genome GCF_001682195.2 (Bacteroidota); 4 of 7 orthologous groups of one pathway present.

- NrdD, Anaerobic ribonucleoside-triphosphate reductase (COG1328; EC 1.1.98.6): MY04_RS11315 (WP_158297665.1, 612 aa)
  a ribonucleoside 5'-triphosphate + formate + H(+) = a 2'-deoxyribonucleoside 5'-triphosphate + CO2 + H2O
- Dcd, dCTP deaminase (COG0717; EC 3.5.4.13): MY04_RS02360 (WP_066205762.1, 178 aa)
  dCTP + H2O + H(+) = dUTP + NH4(+)
- Dut, dUTP pyrophosphatase (dUTPase) (COG0756; EC 3.6.1.23): MY04_RS05865 (WP_066207598.1, 144 aa)
  dUTP + H2O = dUMP + diphosphate + H(+)
- ThyA, Thymidylate synthase (COG0207; EC 2.1.1.45): MY04_RS09430 (WP_066208958.1, 264 aa)
  dUMP + (6R)-5,10-methylene-5,6,7,8-tetrahydrofolate = 7,8-dihydrofolate + dTMP
Not found in this genome: Dut2 (COG4508), ThyX (COG1351), Tmk (COG0125)

Pathway or system: Thymidylate biosynthesis.
